Protein biosynthesis > translation elongation > eEF2 mRNA-translocation factor activity > regulatory eEF2 diphthamide-modification
Sorghum bicolor, MapMan bin assignment (PLAZA 5.0)

Identifier: 17.5.2.2
Parent bin: Protein biosynthesis > translation elongation > eEF2 mRNA-translocation factor activity
Child terms with annotated genes: Protein biosynthesis > translation elongation > eEF2 mRNA-translocation factor activity > regulatory eEF2 diphthamide-modification > diphthamide biosynthesis protein (DPH1) (1); Protein biosynthesis > translation elongation > eEF2 mRNA-translocation factor activity > regulatory eEF2 diphthamide-modification > diphthamide biosynthesis protein (DPH2) (1); Protein biosynthesis > translation elongation > eEF2 mRNA-translocation factor activity > regulatory eEF2 diphthamide-modification > diphthamide biosynthesis chaperone (DPH3) (2); Protein biosynthesis > translation elongation > eEF2 mRNA-translocation factor activity > regulatory eEF2 diphthamide-modification > diphthamide biosynthesis co-chaperone (DPH4) (2); Protein biosynthesis > translation elongation > eEF2 mRNA-translocation factor activity > regulatory eEF2 diphthamide-modification > diphthine methyl ester synthase (DPH5) (1); Protein biosynthesis > translation elongation > eEF2 mRNA-translocation factor activity > regulatory eEF2 diphthamide-modification > diphthamide synthetase (DPH6) (1); Protein biosynthesis > translation elongation > eEF2 mRNA-translocation factor activity > regulatory eEF2 diphthamide-modification > diphthine amidation accessory protein (DPH7) (1)

Protein biosynthesis > translation elongation > eEF2 mRNA-translocation factor activity > regulatory eEF2 diphthamide-modification > diphthamide biosynthesis protein (DPH1) (1):
- LOC8056439 (2-(3-amino-3-carboxypropyl)histidine synthase subunit 1)

Protein biosynthesis > translation elongation > eEF2 mRNA-translocation factor activity > regulatory eEF2 diphthamide-modification > diphthamide biosynthesis protein (DPH2) (1):
- LOC8079641 (2-(3-amino-3-carboxypropyl)histidine synthase subunit 2)

Protein biosynthesis > translation elongation > eEF2 mRNA-translocation factor activity > regulatory eEF2 diphthamide-modification > diphthamide biosynthesis chaperone (DPH3) (2):
- LOC8062204 (uncharacterized LOC8062204)
- Sobic.001G064800

Protein biosynthesis > translation elongation > eEF2 mRNA-translocation factor activity > regulatory eEF2 diphthamide-modification > diphthamide biosynthesis co-chaperone (DPH4) (2):
LOC8078027 LOC8063709

Protein biosynthesis > translation elongation > eEF2 mRNA-translocation factor activity > regulatory eEF2 diphthamide-modification > diphthine methyl ester synthase (DPH5) (1):
LOC8082642

Protein biosynthesis > translation elongation > eEF2 mRNA-translocation factor activity > regulatory eEF2 diphthamide-modification > diphthamide synthetase (DPH6) (1):
LOC110434488

Protein biosynthesis > translation elongation > eEF2 mRNA-translocation factor activity > regulatory eEF2 diphthamide-modification > diphthine amidation accessory protein (DPH7) (1):
- LOC8064451 (diphthine methyltransferase homolog)
